Methylglyoxal degradation in Oryza barthii

Class: Secondary metabolite metabolism. Proteins placed by automatic annotation (unreviewed entries).

Sub-pathway: (R)-lactate from methylglyoxal
Step 1 of 2: lactoylglutathione lyase (EC 4.4.1.5). Genes: OBART02G12310 (A0A0D3F3N1), OBART05G08030 (A0A0D3G4S2), OBART05G10360 (A0A0D3G5L4), OBART08G05340 (A0A0D3GX51)
  (R)-S-lactoylglutathione = methylglyoxal + glutathione [RHEA:19069]
